Organism: Triticum aestivum
Source: MapMan bin assignment (PLAZA 5.0)

Factor (3):
LOC123093669, LOC123098921, LOC123105859

MapMan bin: Cellular respiration > oxidative phosphorylation > NADH dehydrogenase complex > assembly
Identifier: 2.4.1.5
Parent bin: Cellular respiration > oxidative phosphorylation > NADH dehydrogenase complex
Child terms with annotated genes: Cellular respiration > oxidative phosphorylation > NADH dehydrogenase complex > assembly > assembly factor (CIAF1) (3)
